EMBL GEMs Bacillus enclensis SGD 1123: Tyrosine, Tryptophan, and Phenylalanine Metabolism
Organism: Bacillus enclensis SGD 1123
21 reactions and 23 genes.
The model file names no subsystems; reactions are grouped by the subsystem or pathway that their identifiers have in BiGG, VMH, KEGG or MetaCyc, so a group may be only a fragment of its pathway.

reaction | equation | compartment | EC | gene rule | PMID
3-deoxy-D-arabino-heptulosonate 7-phosphate synthetase | D-Erythrose 4-phosphate + H2O + Phosphoenolpyruvate => 2-Dehydro-3-deoxy-D-arabino-heptonate 7-phosphate + Phosphate | cytosol | 2.5.1.54 | WP_032087319.1 | -
3-dehydroquinate synthase | 2-Dehydro-3-deoxy-D-arabino-heptonate 7-phosphate => 3-Dehydroquinate + Phosphate | cytosol | 4.2.3.4 | WP_058297638.1 or WP_058297732.1 or WP_058299307.1 | -
3-dehydroquinate dehydratase, irreversible | 3-Dehydroquinate => 3-Dehydroshikimate + H2O | cytosol | 4.2.1.10 | WP_058297725.1 | -
Shikimate dehydrogenase | 3-Dehydroshikimate + H+ + NADPH <=> NADP+ + Shikimate | cytosol | 1.1.1.282 | WP_058297831.1 | -
Shikimate kinase | ATP + Shikimate => ADP + H+ + Shikimate 5-phosphate | cytosol | 2.7.1.71 | WP_058297732.1 | -
3-phosphoshikimate 1-carboxyvinyltransferase | Phosphoenolpyruvate + Shikimate 5-phosphate <=> 5-O-(1-Carboxyvinyl)-3-phosphoshikimate + Phosphate | cytosol | 2.5.1.19 | WP_058297379.1 or WP_058297635.1 | -
Chorismate synthase | 5-O-(1-Carboxyvinyl)-3-phosphoshikimate => Chorismate + Phosphate | cytosol | 4.2.3.5 | WP_032087885.1 | -
Anthranilate synthase | Chorismate + L-Glutamine => Anthranilate + L-Glutamate + H+ + Pyruvate | cytosol | 4.1.3.27 | WP_058297536.1 or (WP_058297536.1 and WP_058297537.1) | -
Anthranilate phosphoribosyltransferase | Anthranilate + 5-Phospho-alpha-D-ribose 1-diphosphate => Diphosphate + N-(5-Phospho-D-ribosyl)anthranilate | cytosol | 2.4.2.18 | WP_058297535.1 or WP_058297536.1 | -
Phosphoribosylanthranilate isomerase (irreversible) | N-(5-Phospho-D-ribosyl)anthranilate => 1-(2-Carboxyphenylamino)-1-deoxy-D-ribulose 5-phosphate | cytosol | 5.3.1.24 | WP_058297533.1 | -
Indole-3-glycerol-phosphate synthase | 1-(2-Carboxyphenylamino)-1-deoxy-D-ribulose 5-phosphate + H+ => C'-(3-Indolyl)-glycerol 3-phosphate + CO2 + H2O | cytosol | 4.1.1.48 | WP_058297534.1 | -
Tryptophan synthase (indoleglycerol phosphate) | C'-(3-Indolyl)-glycerol 3-phosphate + L-Serine => Glyceraldehyde 3-phosphate + H2O + L-Tryptophan | cytosol | 4.2.1.20 | WP_032088065.1 and WP_058297532.1 | -
Tryptophan synthase (indoleglycerol phosphate) | C'-(3-Indolyl)-glycerol 3-phosphate => Glyceraldehyde 3-phosphate + Indole | cytosol | 4.2.1.20 | WP_058297532.1 | -
Tryptophan synthase (indole) | Indole + L-Serine => H2O + L-Tryptophan | cytosol | 4.2.1.20 | WP_032088065.1 | -
Phenylalanine transaminase | 2-Oxoglutarate + L-Phenylalanine <=> L-Glutamate + Phenylpyruvate | cytosol | 2.6.1.9 | WP_058297637.1 or WP_058299623.1 or WP_058300145.1 | -
Tyrosine transaminase | 2-Oxoglutarate + L-Tyrosine <=> 3-(4-Hydroxyphenyl)pyruvate + L-Glutamate | cytosol | 2.6.1.1, 2.6.1.5, 2.6.1.57 | WP_058297637.1 or WP_058299623.1 | -
Indolepyruvate ferredoxin oxidoreductase (hydroxyphenylpyvurate) | 3-(4-Hydroxyphenyl)pyruvate + CoA + Ferredoxin (oxidized form 4:2) <=> CO2 + H+ + 4 Hydroxyphenylacetyl CoA C29H42N7O18P3S + Ferredoxin (reduced form 4:2) | cytosol | - | - | -
Indolepyruvate ferredoxin oxidoreductase | CoA + Indolepyruvate + Ferredoxin (oxidized form 4:2) <=> CO2 + H+ + Ferredoxin (reduced form 4:2) + S-2-(indol-3-yl)acetyl-CoA | cytosol | - | - | -
Chorismate mutase | Chorismate => Prephenate | cytosol | 5.4.99.5 | WP_032087319.1 or WP_032087887.1 or WP_058297884.1 | -
Prephenate dehydrogenase | NAD+ + Prephenate => 3-(4-Hydroxyphenyl)pyruvate + CO2 + NADH | cytosol | 1.3.1.12 | WP_058297636.1 | -
Prephenate dehydratase | H+ + Prephenate => CO2 + H2O + Phenylpyruvate | cytosol | 4.2.1.91 | WP_058297883.1 | -

Genes: WP_058297535.1, WP_058297536.1, WP_058297537.1, WP_032087319.1, WP_032087887.1, WP_058297884.1, WP_032087885.1, WP_058297638.1, WP_058297732.1, WP_058299307.1, WP_058297725.1, WP_058297534.1, WP_058297637.1, WP_058299623.1, WP_058300145.1, WP_058297636.1, WP_058297883.1, WP_058297533.1, WP_058297379.1, WP_058297635.1, WP_058297831.1, WP_032088065.1, WP_058297532.1